glycerophosphodiester degradation

Organism: Oryza glaberrima
Source: OglaberrimaCyc enzyme list, placed on PMN pathways by enzyme name (computationally predicted pathway/genome database)

Reactions in order:
1. an sn-glycerol 3-phosphate + H2O => an alcohol + sn-glycerol 3-phosphate + H+ (EC 3.1.4.46; GLYCPDIESTER-RXN)
   enzyme: glycerophosphoryl diester phosphodiesterase, encoded by ORGLA06G0265700, ORGLA01G0020600, ORGLA04G0127700, ORGLA04G0077900, ORGLA12G0104500, ORGLA04G0019900, ORGLA11G0068500, ORGLA09G0045800, ORGLA03G0236200, ORGLA08G0172800, ORGLA08G0098100, ORGLA08G0098800, ORGLA07G0164800, ORGLA02G0190200, ORGLA02G0156100, ORGLA02G0061200, ORGLA01G0259600, ORGLA01G0223400, ORGLA08G0227500
2. an electron-transfer quinone + sn-glycerol 3-phosphate [in] => an electron-transfer quinol + glycerone phosphate [in] (EC 1.1.5.3; RXN-15745; location: inner membrane (sensu Gram-negative Bacteria))
   no enzyme is linked to this step in the database

Genes (19): ORGLA06G0265700, ORGLA01G0020600, ORGLA04G0127700, ORGLA04G0077900, ORGLA12G0104500, ORGLA04G0019900, ORGLA11G0068500, ORGLA09G0045800, ORGLA03G0236200, ORGLA08G0172800, ORGLA08G0098100, ORGLA08G0098800, ORGLA07G0164800, ORGLA02G0190200, ORGLA02G0156100, ORGLA02G0061200, ORGLA01G0259600, ORGLA01G0223400, ORGLA08G0227500

Identifier: PWY-6952
Pathway class: Glycerol Degradation
Linked pathways: glycerone phosphate -> glycolysis I (from glucose 6-phosphate)
Evidence in the reference record: experimental

Summary (from the reference record of this pathway):
Escherichia coli K12 possesses two systems the salvage of glycerophosphoryl diesters, the Glp system and the Ugp system.

In the Glp system, the glpQ gene encodes a periplasmic glycerophosphoryl diester phosphodiesterase (periplasmic GDP) which hydrolyzes deacylated phospholipids to an alcohol and sn-glycerol 3-phosphate. The latter is then transported into the cell by the GlpT transporter. Periplasmic GDP is specific for the glycerophospho- moiety of the substrate, while the alcohol can be any one of several alcohols. This provides the cell with the capability of channeling a wide variety of glycerophosphodiesters into the glpQT-encoded dissimilatory system.

In the Ugp system the diesters are hydrolyzed during transport at the cytoplasmic side of the inner membrane to sn-glycerol 3-phosphate and an alcohol by a cytoplasmic GDP, an enzyme encoded by the ugpQ gene. The Ugp system is induced when the cells are starved for inorganic phospate, which is generates phosphate by the system [PMID 1851953].

In Escherichia coli sn-glycerol 3-phosphate can be further metabolized to glycerone phosphate by either of two membrane-bound enzymes, depending on the growth conditions. The presumed role of this process is the salvage of glycerol and glycerol phosphates generated by the breakdown of phospholipids and triacylglycerol. Under aerobic conditions, a homodimeric aerobic glycerol-3-P dehydrogenase (encoded by the glpD gene) is produced, which can accept either oxygen or nitrate as the electron acceptor [PMID 340460]. Under anaerobic conditions, a different glycerol-3-P dehydrogenase is preferentially expressed. This tri-heteromeric protein complex, which is encoded by the glpACB operon, channels the electrons from sn-glycerol 3-phosphate to either fumarate or nitrate [PMID 3286606].
